One subsystem of EMBL GEMs Bauldia litoralis ATCC 35022, a genome-scale metabolic model of Bauldia litoralis ATCC 35022: 126 reactions and 50 genes.
The model file names no subsystems; reactions are grouped by the subsystem or pathway that their identifiers have in BiGG, VMH, KEGG or MetaCyc, so a group may be only a fragment of its pathway.

1. 3-oxoacyl-[acyl-carrier-protein] reductase (n-C4:0), EC 1.1.1.100
   Acetoacetyl-ACP + H+ + NADPH <=> (3R)-3-Hydroxyacyl-[acyl-carrier protein] + NADP+  (cytosol)
   Genes: WP_090874277.1 or WP_090874758.1 or WP_090875942.1 or WP_090876291.1 or WP_090878047.1 or WP_090880106.1

2. 3-hydroxyacyl-[acyl-carrier-protein] dehydratase (n-C4:0), EC 4.2.1.58
   (3R)-3-Hydroxyacyl-[acyl-carrier protein] => But-2-enoyl-[acyl-carrier protein] + H2O  (cytosol)
   Genes: WP_090875106.1 or WP_090879329.1 or WP_090880633.1

3. Enoyl-[acyl-carrier-protein] reductase (NADH) (n-C4:0), EC 2.3.1.-
   But-2-enoyl-[acyl-carrier protein] + H+ + NADH => Butyryl-ACP (n-C4:0ACP) + NAD+  (cytosol)
   Genes: WP_090876402.1 or WP_090878916.1 or WP_090879327.1

4. 3-oxoacyl-[acyl-carrier-protein] synthase (n-C6:0), EC 2.3.1.86
   Butyryl-ACP (n-C4:0ACP) + H+ + Malonyl-[acyl-carrier protein] => 3-Oxohexanoyl-[acyl-carrier protein] + Acyl carrier protein + CO2  (cytosol)
   Genes: WP_090874298.1 or WP_090877776.1 or WP_090878051.1 or WP_090879140.1

5. 3-oxoacyl-[acyl-carrier-protein] reductase (n-C6:0), EC 2.3.1.86
   3-Oxohexanoyl-[acyl-carrier protein] + H+ + NADPH <=> (R)-3-Hydroxyhexanoyl-[acyl-carrier protein] + NADP+  (cytosol)
   Genes: WP_090874277.1 or WP_090874758.1 or WP_090875942.1 or WP_090876291.1 or WP_090878047.1 or WP_090880106.1

6. 3-hydroxyacyl-[acyl-carrier-protein] dehydratase (n-C6:0), EC 4.2.1.59
   (R)-3-Hydroxyhexanoyl-[acyl-carrier protein] => H2O + Trans-Hex-2-enoyl-[acyl-carrier protein]  (cytosol)
   Genes: WP_090875106.1 or WP_090879329.1 or WP_090880633.1

7. Enoyl-[acyl-carrier-protein] reductase (NADH) (n-C6:0), EC 2.3.1.-
   H+ + NADH + Trans-Hex-2-enoyl-[acyl-carrier protein] => Hexanoyl-ACP (n-C6:0ACP) + NAD+  (cytosol)
   Genes: WP_090876402.1 or WP_090878916.1 or WP_090879327.1

8. 3-oxoacyl-[acyl-carrier-protein] synthase (n-C8:0), EC 2.3.1.86
   H+ + Hexanoyl-ACP (n-C6:0ACP) + Malonyl-[acyl-carrier protein] => 3-Oxooctanoyl-[acyl-carrier protein] + Acyl carrier protein + CO2  (cytosol)
   Genes: WP_090874298.1 or WP_090877776.1 or WP_090878051.1 or WP_090879140.1

9. 3-oxoacyl-[acyl-carrier-protein] reductase (n-C8:0), EC 2.3.1.86
   3-Oxooctanoyl-[acyl-carrier protein] + H+ + NADPH <=> (R)-3-Hydroxyoctanoyl-[acyl-carrier protein] + NADP+  (cytosol)
   Genes: WP_090874277.1 or WP_090874758.1 or WP_090875942.1 or WP_090876291.1 or WP_090878047.1 or WP_090880106.1

10. 3-hydroxyacyl-[acyl-carrier-protein] dehydratase (n-C8:0), EC 4.2.1.59
   (R)-3-Hydroxyoctanoyl-[acyl-carrier protein] => H2O + Trans-Oct-2-enoyl-[acyl-carrier protein]  (cytosol)
   Genes: WP_090875106.1 or WP_090879329.1 or WP_090880633.1

11. Enoyl-[acyl-carrier-protein] reductase (NADH) (n-C8:0), EC 2.3.1.-
   H+ + NADH + Trans-Oct-2-enoyl-[acyl-carrier protein] => NAD+ + Octanoyl-ACP (n-C8:0ACP)  (cytosol)
   Genes: WP_090876402.1 or WP_090878916.1 or WP_090879327.1

12. 3-oxoacyl-[acyl-carrier-protein] synthase (n-C10:0), EC 2.3.1.86
   H+ + Malonyl-[acyl-carrier protein] + Octanoyl-ACP (n-C8:0ACP) => 3-Oxodecanoyl-[acyl-carrier protein] + Acyl carrier protein + CO2  (cytosol)
   Genes: WP_090874298.1 or WP_090877776.1 or WP_090878051.1 or WP_090879140.1

13. 3-oxoacyl-[acyl-carrier-protein] reductase (n-C10:0), EC 2.3.1.86
   3-Oxodecanoyl-[acyl-carrier protein] + H+ + NADPH <=> (R)-3-Hydroxydecanoyl-[acyl-carrier protein] + NADP+  (cytosol)
   Genes: WP_090874277.1 or WP_090874758.1 or WP_090875942.1 or WP_090876291.1 or WP_090878047.1 or WP_090880106.1

14. 3-hydroxyacyl-[acyl-carrier-protein] dehydratase (n-C10:0), EC 4.2.1.59
   (R)-3-Hydroxydecanoyl-[acyl-carrier protein] => H2O + Trans-Dec-2-enoyl-[acyl-carrier protein]  (cytosol)
   Genes: WP_090875106.1 or WP_090879329.1 or WP_090880633.1

15. Enoyl-[acyl-carrier-protein] reductase (NADH) (n-C10:0), EC 2.3.1.-
   H+ + NADH + Trans-Dec-2-enoyl-[acyl-carrier protein] => Decanoyl-ACP (n-C10:0ACP) + NAD+  (cytosol)
   Genes: WP_090876402.1 or WP_090878916.1 or WP_090879327.1

16. 3-oxoacyl-[acyl-carrier-protein] synthase (n-C12:0), EC 2.3.1.86
   Decanoyl-ACP (n-C10:0ACP) + H+ + Malonyl-[acyl-carrier protein] => 3-Oxododecanoyl-[acyl-carrier protein] + Acyl carrier protein + CO2  (cytosol)
   Genes: WP_090874298.1 or WP_090877776.1 or WP_090878051.1 or WP_090879140.1

17. 3-oxoacyl-[acyl-carrier-protein] reductase (n-C12:0), EC 2.3.1.86
   3-Oxododecanoyl-[acyl-carrier protein] + H+ + NADPH <=> (R)-3-Hydroxydodecanoyl-[acyl-carrier protein] + NADP+  (cytosol)
   Genes: WP_090874277.1 or WP_090874758.1 or WP_090875942.1 or WP_090876291.1 or WP_090878047.1 or WP_090880106.1

18. 3-hydroxyacyl-[acyl-carrier-protein] dehydratase (n-C12:0), EC 4.2.1.59
   (R)-3-Hydroxydodecanoyl-[acyl-carrier protein] => H2O + Trans-Dodec-2-enoyl-[acyl-carrier protein]  (cytosol)
   Genes: WP_090875106.1 or WP_090879329.1 or WP_090880633.1

19. Enoyl-[acyl-carrier-protein] reductase (NADH) (n-C12:0), EC 2.3.1.-
   H+ + NADH + Trans-Dodec-2-enoyl-[acyl-carrier protein] => Dodecanoyl-ACP (n-C12:0ACP) + NAD+  (cytosol)
   Genes: WP_090876402.1 or WP_090878916.1 or WP_090879327.1

20. 3-oxoacyl-[acyl-carrier-protein] synthase (n-C14:0), EC 2.3.1.86
   Dodecanoyl-ACP (n-C12:0ACP) + H+ + Malonyl-[acyl-carrier protein] => 3-Oxotetradecanoyl-[acyl-carrier protein] + Acyl carrier protein + CO2  (cytosol)
   Genes: WP_090874298.1 or WP_090877776.1 or WP_090878051.1 or WP_090879140.1

21. 3-oxoacyl-[acyl-carrier-protein] reductase (n-C14:0), EC 2.3.1.86
   3-Oxotetradecanoyl-[acyl-carrier protein] + H+ + NADPH <=> (R)-3-Hydroxytetradecanoyl-[acyl-carrier protein] + NADP+  (cytosol)
   Genes: WP_090874277.1 or WP_090874758.1 or WP_090875942.1 or WP_090876291.1 or WP_090878047.1 or WP_090880106.1

22. 3-hydroxyacyl-[acyl-carrier-protein] dehydratase (n-C14:0), EC 4.2.1.59
   (R)-3-Hydroxytetradecanoyl-[acyl-carrier protein] => H2O + Trans-Tetradec-2-enoyl-[acyl-carrier protein]  (cytosol)
   Genes: WP_090875106.1 or WP_090879329.1 or WP_090880633.1

23. Enoyl-[acyl-carrier-protein] reductase (NADH) (n-C14:0), EC 2.3.1.-
   H+ + NADH + Trans-Tetradec-2-enoyl-[acyl-carrier protein] => Myristoyl-ACP (n-C14:0ACP) + NAD+  (cytosol)
   Genes: WP_090876402.1 or WP_090878916.1 or WP_090879327.1

24. 3-oxoacyl-[acyl-carrier-protein] synthase (n-C16:0), EC 2.3.1.86
   H+ + Malonyl-[acyl-carrier protein] + Myristoyl-ACP (n-C14:0ACP) => 3-Oxohexadecanoyl-[acyl-carrier protein] + Acyl carrier protein + CO2  (cytosol)
   Genes: WP_090874298.1 or WP_090877776.1 or WP_090878051.1 or WP_090879140.1

25. 3-oxoacyl-[acyl-carrier-protein] reductase (n-C16:0), EC 2.3.1.86
   3-Oxohexadecanoyl-[acyl-carrier protein] + H+ + NADPH <=> R-3-hydroxypalmitoyl-[acyl-carrier protein] + NADP+  (cytosol)
   Genes: WP_090874277.1 or WP_090874758.1 or WP_090875942.1 or WP_090876291.1 or WP_090878047.1 or WP_090880106.1

26. 3-hydroxyacyl-[acyl-carrier-protein] dehydratase (n-C16:0), EC 4.2.1.59
   R-3-hydroxypalmitoyl-[acyl-carrier protein] => H2O + Trans-Hexadec-2-enoyl-[acyl-carrier protein]  (cytosol)
   Genes: WP_090875106.1 or WP_090879329.1 or WP_090880633.1

27. Enoyl-[acyl-carrier-protein] reductase (NADH) (n-C16:0), EC 1.3.1.9
   H+ + NADH + Trans-Hexadec-2-enoyl-[acyl-carrier protein] => NAD+ + Palmitoyl-ACP (n-C16:0ACP)  (cytosol)
   Genes: WP_090876402.1 or WP_090878916.1 or WP_090879327.1

28. 3-oxoacyl-[acyl-carrier-protein] synthase (n-C18:0), EC 2.3.1.41
   H+ + Malonyl-[acyl-carrier protein] + Palmitoyl-ACP (n-C16:0ACP) => 3-Oxooctadecanoyl-[acyl-carrier protein] + Acyl carrier protein + CO2  (cytosol)
   Genes: WP_090874298.1 or WP_090877776.1 or WP_090878051.1 or WP_090879140.1

29. 3-oxoacyl-[acyl-carrier-protein] reductase (n-C18:0), EC 1.1.1.100
   3-Oxooctadecanoyl-[acyl-carrier protein] + H+ + NADPH <=> (R)-3-Hydroxyoctadecanoyl-[acyl-carrier protein] + NADP+  (cytosol)
   Genes: WP_090874277.1 or WP_090874758.1 or WP_090875942.1 or WP_090876291.1 or WP_090878047.1 or WP_090880106.1

30. 3-hydroxyacyl-[acyl-carrier-protein] dehydratase (n-C18:0), EC 4.2.1.61
   (R)-3-Hydroxyoctadecanoyl-[acyl-carrier protein] => H2O + Trans-octadec-2-enoyl-[acyl-carrier protein]  (cytosol)
   Genes: WP_090875106.1 or WP_090879329.1 or WP_090880633.1

31. Enoyl-[acyl-carrier-protein] reductase (NADH) (n-C18:0), EC 1.3.1.9
   H+ + NADH + Trans-octadec-2-enoyl-[acyl-carrier protein] => NAD+ + Octadecanoyl-ACP (n-C18:0ACP)  (cytosol)
   Genes: WP_090876402.1 or WP_090878916.1 or WP_090879327.1

32. Enoyl-[acyl-carrier-protein] reductase (NADPH) (n-C18:0), EC 1.3.1.10
   H+ + NADPH + Trans-octadec-2-enoyl-[acyl-carrier protein] => NADP+ + Octadecanoyl-ACP (n-C18:0ACP)  (cytosol)
   Genes: WP_090876402.1 or WP_090879327.1

33. Acyl-[acyl-carrier-protein] synthetase (n-C14:0), EC 6.2.1.20
   Acyl carrier protein + ATP + Tetradecanoate (n-C14:0) => AMP + Myristoyl-ACP (n-C14:0ACP) + Diphosphate  (cytosol)

34. Acyl-[acyl-carrier-protein] synthetase  (n-C14:1), EC 6.2.1.20
   Acyl carrier protein + ATP + Tetradecenoate (n-C14:1) => AMP + Diphosphate + Cis-tetradec-7-enoyl-[acyl-carrier protein] (n-C14:1)  (cytosol)

35. 3-oxoacyl-[acyl-carrier-protein] synthase (n-C16:1), EC 2.3.1.41
   H+ + Malonyl-[acyl-carrier protein] + Cis-tetradec-7-enoyl-[acyl-carrier protein] (n-C14:1) => 3-oxo-cis-palm-9-eoyl-[acyl-carrier protein] + Acyl carrier protein + CO2  (cytosol)
   Genes: WP_090874298.1 or WP_090877776.1 or WP_090878051.1 or WP_090879140.1

36. 3-oxoacyl-[acyl-carrier-protein] reductase (n-C16:1), EC 1.1.1.100
   3-oxo-cis-palm-9-eoyl-[acyl-carrier protein] + H+ + NADPH => (R)-3-hydroxy-cis-palm-9-eoyl-[acyl-carrier protein] + NADP+  (cytosol)
   Genes: WP_090874277.1 or WP_090874758.1 or WP_090875942.1 or WP_090876291.1 or WP_090878047.1 or WP_090880106.1

37. 3-hydroxyacyl-[acyl-carrier-protein] dehydratase (n-C16:1), EC 4.2.1.61
   (R)-3-hydroxy-cis-palm-9-eoyl-[acyl-carrier protein] => H2O + Trans-3-cis-9-palmitoleoyl-[acyl-carrier protein]  (cytosol)
   Genes: WP_090875106.1 or WP_090879329.1 or WP_090880633.1

38. Enoyl-[acyl-carrier-protein] reductase (NADH) (n-C16:1), EC 1.3.1.9
   H+ + NADH + Trans-3-cis-9-palmitoleoyl-[acyl-carrier protein] => Cis-hexadec-9-enoyl-[acyl-carrier protein] (n-C16:1) + NAD+  (cytosol)
   Genes: WP_090876402.1 or WP_090878916.1 or WP_090879327.1

39. 3-oxoacyl-[acyl-carrier-protein] synthase (n-C18:1), EC 2.3.1.179
   H+ + Cis-hexadec-9-enoyl-[acyl-carrier protein] (n-C16:1) + Malonyl-[acyl-carrier protein] => 3-oxo-cis-vacc-11-enoyl-[acyl-carrier protein] + Acyl carrier protein + CO2  (cytosol)
   Genes: WP_090874298.1 or WP_090877776.1 or WP_090878051.1 or WP_090879140.1

40. 3-oxoacyl-[acyl-carrier-protein] reductase (n-C18:1), EC 1.1.1.100
   3-oxo-cis-vacc-11-enoyl-[acyl-carrier protein] + H+ + NADPH => (R)-3-hydroxy-cis-vacc-11-enoyl-[acyl-carrier protein] + NADP+  (cytosol)
   Genes: WP_090874277.1 or WP_090874758.1 or WP_090875942.1 or WP_090876291.1 or WP_090878047.1 or WP_090880106.1

41. 3-hydroxyacyl-[acyl-carrier-protein] dehydratase (n-C18:1), EC 4.2.1.61
   (R)-3-hydroxy-cis-vacc-11-enoyl-[acyl-carrier protein] => H2O + Trans-3-cis-11-vacceoyl-[acyl-carrier protein]  (cytosol)
   Genes: WP_090875106.1 or WP_090879329.1 or WP_090880633.1

42. Enoyl-[acyl-carrier-protein] reductase (NADH) (n-C18:1), EC 1.3.1.9
   H+ + NADH + Trans-3-cis-11-vacceoyl-[acyl-carrier protein] => NAD+ + Cis-octadec-11-enoyl-[acyl-carrier protein] (n-C18:1)  (cytosol)
   Genes: WP_090876402.1 or WP_090878916.1 or WP_090879327.1

43. Enoyl-[acyl-carrier-protein] reductase (NADPH) (n-C18:1), EC 1.3.1.10
   H+ + NADPH + Trans-3-cis-11-vacceoyl-[acyl-carrier protein] => NADP+ + Cis-octadec-11-enoyl-[acyl-carrier protein] (n-C18:1)  (cytosol)
   Genes: WP_090876402.1 or WP_090879327.1

44. Acyl-[acyl-carrier-protein] synthetase  (n-C16:0), EC 6.2.1.20
   Acyl carrier protein + ATP + Hexadecanoate (n-C16:0) => AMP + Palmitoyl-ACP (n-C16:0ACP) + Diphosphate  (cytosol)

45. Acyl-[acyl-carrier-protein] synthetase  (n-C16:1)
   Acyl carrier protein + ATP + Hexadecenoate (n-C16:1) => AMP + Cis-hexadec-9-enoyl-[acyl-carrier protein] (n-C16:1) + Diphosphate  (cytosol)

46. Acyl-[acyl-carrier-protein] synthetase  (n-C18:1)
   Acyl carrier protein + ATP + Octadecenoate (n-C18:1) => AMP + Cis-octadec-11-enoyl-[acyl-carrier protein] (n-C18:1) + Diphosphate  (cytosol)

47. Acyl-[acyl-carrier-protein] synthetase  (n-C12:0), EC 6.2.1.
   Acyl carrier protein + ATP + Dodecanoate (n-C12:0) => AMP + Dodecanoyl-ACP (n-C12:0ACP) + Diphosphate  (cytosol)

48. Acyl-[acyl-carrier-protein] synthetase  (n-C10:0), EC 6.2.1.20
   Acyl carrier protein + ATP + Decanoate (n-C10:0) => AMP + Decanoyl-ACP (n-C10:0ACP) + Diphosphate  (cytosol)

49. Enoyl-[acyl-carrier-protein] reductase (NADPH) (n-C16:1), EC 1.3.1.10
   H+ + NADPH + Trans-3-cis-9-palmitoleoyl-[acyl-carrier protein] => Cis-hexadec-9-enoyl-[acyl-carrier protein] (n-C16:1) + NADP+  (cytosol)
   Genes: WP_090876402.1 or WP_090879327.1

50. Enoyl-[acyl-carrier-protein] reductase (NADPH) (n-C16:0), EC 1.3.1.10
   H+ + NADPH + Trans-Hexadec-2-enoyl-[acyl-carrier protein] => NADP+ + Palmitoyl-ACP (n-C16:0ACP)  (cytosol)
   Genes: WP_090876402.1 or WP_090879327.1

51. Enoyl-[acyl-carrier-protein] reductase (NADPH) (n-C14:0), EC 2.3.1.86
   H+ + NADPH + Trans-Tetradec-2-enoyl-[acyl-carrier protein] => Myristoyl-ACP (n-C14:0ACP) + NADP+  (cytosol)
   Genes: WP_090876402.1 or WP_090879327.1

52. Enoyl-[acyl-carrier-protein] reductase (NADPH) (n-C12:0), EC 2.3.1.86
   H+ + NADPH + Trans-Dodec-2-enoyl-[acyl-carrier protein] => Dodecanoyl-ACP (n-C12:0ACP) + NADP+  (cytosol)
   Genes: WP_090876402.1 or WP_090879327.1

53. Enoyl-[acyl-carrier-protein] reductase (NADPH) (n-C10:0), EC 2.3.1.86
   H+ + NADPH + Trans-Dec-2-enoyl-[acyl-carrier protein] => Decanoyl-ACP (n-C10:0ACP) + NADP+  (cytosol)
   Genes: WP_090876402.1 or WP_090879327.1

54. Trans-2-decenoyl-ACP isomerase
   Trans-Dec-2-enoyl-[acyl-carrier protein] <=> Cis-dec-3-enoyl-[acyl-carrier protein] (n-C10:1)  (cytosol)
   Genes: WP_090875106.1 or WP_090879329.1

55. 3-oxoacyl-[acyl-carrier-protein] synthase (n-C12:1), EC 2.3.1.41
   Cis-dec-3-enoyl-[acyl-carrier protein] (n-C10:1) + H+ + Malonyl-[acyl-carrier protein] => 3-oxo-cis-dodec-5-enoyl-[acyl-carrier protein] + Acyl carrier protein + CO2  (cytosol)
   Genes: WP_090874298.1 or WP_090877776.1 or WP_090878051.1 or WP_090879140.1

56. 3-oxoacyl-[acyl-carrier-protein] reductase (n-C12:1), EC 1.1.1.100
   3-oxo-cis-dodec-5-enoyl-[acyl-carrier protein] + H+ + NADPH => (R)-3-hydroxy-cis-dodec-5-enoyl-[acyl-carrier protein] + NADP+  (cytosol)
   Genes: WP_090874277.1 or WP_090874758.1 or WP_090875942.1 or WP_090876291.1 or WP_090878047.1 or WP_090880106.1

57. 3-hydroxyacyl-[acyl-carrier-protein] dehydratase (n-C12:1), EC 4.2.1.61
   (R)-3-hydroxy-cis-dodec-5-enoyl-[acyl-carrier protein] => H2O + Trans-3-cis-5-dodecenoyl-[acyl-carrier protein]  (cytosol)
   Genes: WP_090875106.1 or WP_090879329.1 or WP_090880633.1

58. Enoyl-[acyl-carrier-protein] reductase (NADH) (n-C12:1), EC 1.3.1.9
   H+ + NADH + Trans-3-cis-5-dodecenoyl-[acyl-carrier protein] => Cis-dodec-5-enoyl-[acyl-carrier protein] (n-C12:1) + NAD+  (cytosol)
   Genes: WP_090876402.1 or WP_090878916.1 or WP_090879327.1

59. 3-oxoacyl-[acyl-carrier-protein] synthase (n-C14:1), EC 2.3.1.41
   Cis-dodec-5-enoyl-[acyl-carrier protein] (n-C12:1) + H+ + Malonyl-[acyl-carrier protein] => 3-oxo-cis-myristol-7-eoyl-[acyl-carrier protein] + Acyl carrier protein + CO2  (cytosol)
   Genes: WP_090874298.1 or WP_090877776.1 or WP_090878051.1 or WP_090879140.1

60. 3-oxoacyl-[acyl-carrier-protein] reductase (n-C14:1), EC 1.1.1.100
   3-oxo-cis-myristol-7-eoyl-[acyl-carrier protein] + H+ + NADPH => (R)-3-hydroxy-cis-myristol-7-eoyl-[acyl-carrier protein] + NADP+  (cytosol)
   Genes: WP_090874277.1 or WP_090874758.1 or WP_090875942.1 or WP_090876291.1 or WP_090878047.1 or WP_090880106.1

61. 3-hydroxyacyl-[acyl-carrier-protein] dehydratase (n-C14:1), EC 4.2.1.61
   (R)-3-hydroxy-cis-myristol-7-eoyl-[acyl-carrier protein] => H2O + Trans-3-cis-7-myristoleoyl-[acyl-carrier protein]  (cytosol)
   Genes: WP_090875106.1 or WP_090879329.1 or WP_090880633.1

62. Enoyl-[acyl-carrier-protein] reductase (NADH) (n-C14:1), EC 1.3.1.9
   H+ + NADH + Trans-3-cis-7-myristoleoyl-[acyl-carrier protein] => NAD+ + Cis-tetradec-7-enoyl-[acyl-carrier protein] (n-C14:1)  (cytosol)
   Genes: WP_090876402.1 or WP_090878916.1 or WP_090879327.1

63. Enoyl-[acyl-carrier-protein] reductase (NADPH) (n-C14:1), EC 1.3.1.10
   H+ + NADPH + Trans-3-cis-7-myristoleoyl-[acyl-carrier protein] => NADP+ + Cis-tetradec-7-enoyl-[acyl-carrier protein] (n-C14:1)  (cytosol)
   Genes: WP_090876402.1 or WP_090879327.1

64. Enoyl-[acyl-carrier-protein] reductase (NADPH) (n-C12:1), EC 1.3.1.10
   H+ + NADPH + Trans-3-cis-5-dodecenoyl-[acyl-carrier protein] => Cis-dodec-5-enoyl-[acyl-carrier protein] (n-C12:1) + NADP+  (cytosol)
   Genes: WP_090876402.1 or WP_090879327.1

65. Enoyl-[acyl-carrier-protein] reductase (NADPH) (n-C8:0), EC 2.3.1.86
   H+ + NADPH + Trans-Oct-2-enoyl-[acyl-carrier protein] => NADP+ + Octanoyl-ACP (n-C8:0ACP)  (cytosol)
   Genes: WP_090876402.1 or WP_090879327.1

66. Enoyl-[acyl-carrier-protein] reductase (NADPH) (n-C6:0), EC 2.3.1.86
   H+ + NADPH + Trans-Hex-2-enoyl-[acyl-carrier protein] => Hexanoyl-ACP (n-C6:0ACP) + NADP+  (cytosol)
   Genes: WP_090876402.1 or WP_090879327.1

67. Enoyl-[acyl-carrier-protein] reductase (NADPH) (n-C4:0), EC 2.3.1.86
   But-2-enoyl-[acyl-carrier protein] + H+ + NADPH => Butyryl-ACP (n-C4:0ACP) + NADP+  (cytosol)
   Genes: WP_090876402.1 or WP_090879327.1

68. D-alanine-D-alanine ligase (reversible), EC 6.3.2.4
   2 D-Alanine + ATP <=> ADP + D-Alanyl-D-alanine + H+ + Phosphate  (cytosol)
   Genes: WP_090875813.1 or WP_090877320.1

69. UDP-N-acetylmuramoyl-L-alanyl-D-glutamyl-meso-2,6-diaminopimeloyl-D-alanyl-D-alanine synthetase, EC 6.3.2.10
   D-Alanyl-D-alanine + ATP + UDP-N-acetylmuramoyl-L-alanyl-D-gamma-glutamyl-meso-2,6-diaminopimelate => ADP + H+ + Phosphate + UDP-N-acetylmuramoyl-L-alanyl-D-glutamyl-meso-2,6-diaminopimeloyl-D-alanyl-D-alanine  (cytosol)
   Genes: WP_090877301.1

70. Phospho-N-acetylmuramoyl-pentapeptide-transferase (meso-2,6-diaminopimelate), EC 2.7.8.13
   Undecaprenyl phosphate + UDP-N-acetylmuramoyl-L-alanyl-D-glutamyl-meso-2,6-diaminopimeloyl-D-alanyl-D-alanine => Undecaprenyl-diphospho-N-acetylmuramoyl-L-alanyl-D-glutamyl-meso-2,6-diaminopimeloyl-D-alanyl-D-alanine + UMP  (cytosol)
   Genes: WP_090877303.1

71. UDP-N-acetylglucosamine-N-acetylmuramyl-(pentapeptide)pyrophosphoryl-undecaprenol N-acetylglucosamine transferase, EC 2.4.1.227
   UDP-N-acetyl-D-glucosamine + Undecaprenyl-diphospho-N-acetylmuramoyl-L-alanyl-D-glutamyl-meso-2,6-diaminopimeloyl-D-alanyl-D-alanine => H+ + Undecaprenyl-diphospho-N-acetylmuramoyl-(N-acetylglucosamine)-L-ala-D-glu-meso-2,6-diaminopimeloyl-D-ala-D-ala + UDP  (cytosol)
   Genes: WP_090877310.1

72. Fatty-acid-CoA ligase (decanoate transport via vectoral Co-A coupling)
   ATP [cytosol] + CoA [cytosol] + Decanoate (n-C10:0) [periplasm] + H+ [periplasm] => AMP [cytosol] + Decanoyl-CoA (n-C10:0CoA) [cytosol] + H+ [cytosol] + Diphosphate [cytosol]
   Genes: WP_090874457.1 or WP_090876238.1 or WP_090876854.1

73. Fatty-acid-CoA thioesterase (decanoate), EC 3.1.2.2
   Decanoyl-CoA (n-C10:0CoA) + H2O => CoA + Decanoate (n-C10:0) + H+  (cytosol)
   Genes: WP_090874541.1

74. Fatty-acid-CoA ligase (dodecanoate transport via vectoral Co-A coupling)
   ATP [cytosol] + CoA [cytosol] + Dodecanoate (n-C12:0) [periplasm] + H+ [periplasm] => AMP [cytosol] + Dodecanoyl-CoA (n-C12:0CoA) [cytosol] + H+ [cytosol] + Diphosphate [cytosol]
   Genes: WP_090874457.1 or WP_090876238.1 or WP_090876854.1

75. Fatty-acid-CoA thioesterase (dodecanoate), EC 3.1.2.2
   Dodecanoyl-CoA (n-C12:0CoA) + H2O => CoA + Dodecanoate (n-C12:0) + H+  (cytosol)
   Genes: WP_090874541.1

76. Fatty-acid-CoA ligase (tetradecanoate transport via vectoral Co-A coupling)
   ATP [cytosol] + CoA [cytosol] + H+ [periplasm] + Tetradecanoate (n-C14:0) [periplasm] => AMP [cytosol] + H+ [cytosol] + Diphosphate [cytosol] + Tetradecanoyl-CoA (n-C14:0CoA) [cytosol]
   Genes: WP_090874457.1 or WP_090876238.1 or WP_090876854.1

77. Fatty-acid-CoA thioesterase (tetradecanoate), EC 3.1.2.2
   H2O + Tetradecanoyl-CoA (n-C14:0CoA) => CoA + H+ + Tetradecanoate (n-C14:0)  (cytosol)
   Genes: WP_090874541.1

78. Fatty-acid-CoA ligase (tetradecenoate transport via vectoral Co-A coupling)
   ATP [cytosol] + CoA [cytosol] + H+ [periplasm] + Tetradecenoate (n-C14:1) [periplasm] => AMP [cytosol] + H+ [cytosol] + Diphosphate [cytosol] + Tetradecenoyl-CoA (n-C14:1CoA) [cytosol]
   Genes: WP_090874457.1 or WP_090876854.1

79. Fatty-acid-CoA thioesterase (tetradecenoate)
   H2O + Tetradecenoyl-CoA (n-C14:1CoA) => CoA + H+ + Tetradecenoate (n-C14:1)  (cytosol)
   Genes: WP_090874541.1

80. Fatty-acid-CoA ligase (hexadecanoate transport via vectoral Co-A coupling)
   ATP [cytosol] + CoA [cytosol] + H+ [periplasm] + Hexadecanoate (n-C16:0) [periplasm] => AMP [cytosol] + H+ [cytosol] + Palmitoyl-CoA (n-C16:0CoA) [cytosol] + Diphosphate [cytosol]
   Genes: WP_090874457.1 or WP_090876238.1 or WP_090876854.1

81. Fatty-acid-CoA thioesterase (hexadecanoate), EC 3.1.2.22
   H2O + Palmitoyl-CoA (n-C16:0CoA) => CoA + H+ + Hexadecanoate (n-C16:0)  (cytosol)
   Genes: WP_090874541.1

82. Fatty-acid-CoA ligase (hexadecenoate transport via vectoral Co-A coupling)
   ATP [cytosol] + CoA [cytosol] + H+ [periplasm] + Hexadecenoate (n-C16:1) [periplasm] => AMP [cytosol] + H+ [cytosol] + Hexadecenoyl-CoA (n-C16:1CoA) [cytosol] + Diphosphate [cytosol]
   Genes: WP_090874457.1 or WP_090876854.1

83. Fatty-acid-CoA thioesterase (hexadecenoate)
   H2O + Hexadecenoyl-CoA (n-C16:1CoA) => CoA + H+ + Hexadecenoate (n-C16:1)  (cytosol)
   Genes: WP_090874541.1

84. Fatty-acid-CoA ligase (octadecanoate transport via vectoral Co-A coupling)
   ATP [cytosol] + CoA [cytosol] + H+ [periplasm] + Octadecanoate (n-C18:0) [periplasm] => AMP [cytosol] + H+ [cytosol] + Diphosphate [cytosol] + Stearoyl-CoA (n-C18:0CoA) [cytosol]
   Genes: WP_090874457.1 or WP_090876854.1

85. Fatty-acid-CoA thioesterase (octadecanoate), EC 3.1.2.2
   H2O + Stearoyl-CoA (n-C18:0CoA) => CoA + H+ + Octadecanoate (n-C18:0)  (cytosol)
   Genes: WP_090874541.1

86. Fatty-acid-CoA ligase (octadecenoate transport via vectoral Co-A coupling)
   ATP [cytosol] + CoA [cytosol] + H+ [periplasm] + Octadecenoate (n-C18:1) [periplasm] => AMP [cytosol] + H+ [cytosol] + Octadecenoyl-CoA (n-C18:1CoA) [cytosol] + Diphosphate [cytosol]
   Genes: WP_090874457.1 or WP_090876854.1

87. Fatty-acid-CoA thioesterase (octadecenoate)
   H2O + Octadecenoyl-CoA (n-C18:1CoA) => CoA + H+ + Octadecenoate (n-C18:1)  (cytosol)
   Genes: WP_090874541.1

88. Fatty-acid-CoA ligase (hexanoate transport via vectoral Co-A coupling)
   ATP [cytosol] + CoA [cytosol] + H+ [periplasm] + Hexanoate (n-C6:0) [periplasm] => AMP [cytosol] + H+ [cytosol] + Hexanoyl-CoA (n-C6:0CoA) [cytosol] + Diphosphate [cytosol]
   Genes: WP_090874457.1 or WP_090876238.1 or WP_090876854.1

89. Fatty-acid-CoA thioesterase (hexanoate)
   H2O + Hexanoyl-CoA (n-C6:0CoA) => CoA + H+ + Hexanoate (n-C6:0)  (cytosol)
   Genes: WP_090874541.1

90. Fatty-acid-CoA ligase (octanoate transport via vectoral Co-A coupling)
   ATP [cytosol] + CoA [cytosol] + H+ [periplasm] + Octanoate (n-C8:0) [periplasm] => AMP [cytosol] + H+ [cytosol] + Octanoyl-CoA (n-C8:0CoA) [cytosol] + Diphosphate [cytosol]
   Genes: WP_090874457.1 or WP_090876238.1 or WP_090876854.1

91. Fatty-acid-CoA thioesterase (octanoate)
   H2O + Octanoyl-CoA (n-C8:0CoA) => CoA + H+ + Octanoate (n-C8:0)  (cytosol)
   Genes: WP_090874541.1

92. Glucosamine-1-phosphate N-acetyltransferase, EC 2.3.1.157
   Acetyl-CoA + D-Glucosamine 1-phosphate => N-Acetyl-D-glucosamine 1-phosphate + CoA + H+  (cytosol)
   Genes: WP_090875460.1

93. UDP-N-acetylglucosamine diphosphorylase, EC 2.7.7.23
   N-Acetyl-D-glucosamine 1-phosphate + H+ + UTP => Diphosphate + UDP-N-acetyl-D-glucosamine  (cytosol)
   Genes: WP_090875460.1

94. UDP-N-acetylglucosamine 1-carboxyvinyltransferase, EC 2.5.1.7
   Phosphoenolpyruvate + UDP-N-acetyl-D-glucosamine => Phosphate + UDP-N-acetyl-3-O-(1-carboxyvinyl)-D-glucosamine  (cytosol)
   Genes: WP_090877089.1

95. UDP-N-acetylenolpyruvoylglucosamine reductase, EC 1.3.1.98
   H+ + NADPH + UDP-N-acetyl-3-O-(1-carboxyvinyl)-D-glucosamine => NADP+ + UDP-N-acetylmuramate  (cytosol)
   Genes: WP_090877314.1

96. UDP-N-acetylmuramoyl-L-alanine synthetase, EC 6.3.2.8
   L-Alanine + ATP + UDP-N-acetylmuramate => ADP + H+ + Phosphate + UDP-N-acetylmuramoyl-L-alanine  (cytosol)
   Genes: WP_090877312.1

97. UDP-N-acetylmuramoyl-L-alanyl-D-glutamate synthetase, EC 6.3.2.9
   ATP + D-Glutamate + UDP-N-acetylmuramoyl-L-alanine => ADP + H+ + Phosphate + UDP-N-acetylmuramoyl-L-alanyl-D-glutamate  (cytosol)
   Genes: WP_090877306.1

98. UDP-N-acetylmuramoyl-L-alanyl-D-glutamyl-meso-2,6-diaminopimelate synthetase, EC 6.3.2.13
   Meso-2,6-Diaminoheptanedioate + ATP + UDP-N-acetylmuramoyl-L-alanyl-D-glutamate => ADP + H+ + Phosphate + UDP-N-acetylmuramoyl-L-alanyl-D-gamma-glutamyl-meso-2,6-diaminopimelate  (cytosol)
   Genes: WP_090877299.1

99. Alpha-D-glucose cytidylyltransferase, EC 2.7.7.33
   CTP + D-Glucose 1-phosphate + H+ <=> Diphosphate + CDP-glucose  (cytosol)

100. CDP glucose 4 6 dehydratase, EC 4.2.1.45
   CDP-glucose => H2O + CDP-4-dehydro-6-deoxy-D-glucose  (cytosol)

101. CDP 4 dehydro 6 deoxyglucose reductase
   H+ + NADH + CDP-4-dehydro-6-deoxy-D-glucose => H2O + NAD+ + CDP-4-dehydro-3-6-dideoxy-D-glucose  (cytosol)

102. CDP abequose synthase
   H+ + NADH + CDP-4-dehydro-3-6-dideoxy-D-glucose => NAD+ + CDP-abequose  (cytosol)

103. Abequosyl transferase
   CDP-abequose + Undecaprenyl diphosphate galactose-rhamnose-mannose => CDP + H+ + Undecaprenyl diphosphate galactose-rhamnose-mannose-abequose  (cytosol)

104. O-antigen Acetyl-Transferase
   Acetyl-CoA + Undecaprenyl diphosphate galactose-rhamnose-mannose-abequose => CoA + Undecaprenyl diphosphate galactose-rhamnose-mannose-abequose-acetyl  (cytosol)

105. Glucose-1-phosphate thymidylyltransferase, EC 2.7.7.24
   DTTP + D-Glucose 1-phosphate + H+ => DTDPglucose + Diphosphate  (cytosol)
   Genes: WP_090874827.1

106. DTDPglucose 4,6-dehydratase, EC 4.2.1.46
   DTDPglucose => DTDP-4-dehydro-6-deoxy-D-glucose + H2O  (cytosol)
   Genes: WP_090874829.1 or WP_090876268.1

107. DTDP-4-dehydrorhamnose 3,5-epimerase, EC 5.1.3.13
   DTDP-4-dehydro-6-deoxy-D-glucose => DTDP-4-dehydro-6-deoxy-L-mannose  (cytosol)
   Genes: WP_090874830.1 or WP_090878705.1

108. DTDP-4-dehydrorhamnose reductase, EC 1.1.1.133
   DTDP-4-dehydro-6-deoxy-L-mannose + H+ + NADPH => DTDP-L-rhamnose + NADP+  (cytosol)
   Genes: WP_090874828.1

109. Rhamnosyl transferase
   DTDP-L-rhamnose + Undecaprenyl diphosphate galactose => DTDP + H+ + Undecaprenyl diphosphate galactose-rhamnose  (cytosol)

110. Mannosyl transferase
   GDP-D-mannose + Undecaprenyl diphosphate galactose-rhamnose => GDP + H+ + Undecaprenyl diphosphate galactose-rhamnose-mannose  (cytosol)

111. UTP-glucose-1-phosphate uridylyltransferase (irreversible), EC 2.7.7.9
   D-Glucose 1-phosphate + H+ + UTP => Diphosphate + UDPglucose  (cytosol)
   Genes: WP_090874323.1

112. UDPglucose 6-dehydrogenase, EC 1.1.1.22
   H2O + 2 NAD+ + UDPglucose => 3 H+ + 2 NADH + UDP-D-glucuronate  (cytosol)
   Genes: WP_090877548.1

113. Glutamine-fructose-6-phosphate transaminase, EC 2.6.1.16
   D-Fructose 6-phosphate + L-Glutamine => D-Glucosamine 6-phosphate + L-Glutamate  (cytosol)
   Genes: WP_090875458.1 or WP_090878535.1

114. Phosphoglucosamine mutase, EC 5.4.2.10
   D-Glucosamine 1-phosphate <=> D-Glucosamine 6-phosphate  (cytosol)
   Genes: WP_090878525.1

115. Glutamate racemase, EC 5.1.1.3
   D-Glutamate <=> L-Glutamate  (cytosol)
   Genes: WP_090877645.1

116. Murein D,D-carboxypeptidase (murein5px4p) (periplasm), EC 3.4.16.4
   H2O + Two disacharide linked murein units, pentapeptide crosslinked tetrapeptide (A2pm->D-ala) (middle of chain) => D-Alanine + Two disacharide linked murein units, tetrapeptide corsslinked tetrapeptide (A2pm->D-ala) (middle of chain)  (extracellular space)
   Genes: WP_090875730.1

117. Murein D,D-carboxypeptidase (murein5px4px4p) (periplasm), EC 3.4.16.4
   H2O + Three disacharide linked murein units (pentapeptide crosslinked tetrapeptide (A2pm->D-ala) tetrapeptide corsslinked tetrapeptide (A2pm->D-ala)) (middle of chain) => D-Alanine + Three disacharide linked murein units (tetrapeptide crosslinked tetrapeptide (A2pm->D-ala) & tetrapeptide corsslinked tetrapeptide (A2pm->D-ala)) (middle of chain)  (extracellular space)
   Genes: WP_090875730.1

118. Murein D,D-carboxypeptidase (murein5p5p) (periplasm), EC 3.4.16.4
   H2O + Two linked disacharide pentapeptide murein units (uncrosslinked, middle of chain) => D-Alanine + Two linked disacharide pentapeptide and tetrapeptide murein units (uncrosslinked, middle of chain)  (extracellular space)
   Genes: WP_090875730.1

119. Murein D,D-carboxypeptidase (murein5p4p) (periplasm), EC 3.4.16.4
   H2O + Two linked disacharide pentapeptide and tetrapeptide murein units (uncrosslinked, middle of chain) => D-Alanine + Two linked disacharide tetrapeptide murein units (uncrosslinked, middle of chain)  (extracellular space)
   Genes: WP_090875730.1

120. Murein D,D-carboxypeptidase (murein5p3p) (periplasm), EC 3.4.16.4
   H2O + Two linked disacharide pentapeptide and tripeptide murein units (uncrosslinked, middle of chain) => D-Alanine + Two linked disacharide tetrapeptide and tripeptide murein units (uncrosslinked, middle of chain)  (extracellular space)
   Genes: WP_090875730.1

121. Myo-inositol 1-phosphatase, EC 3.1.3.25
   H2O + 1D-myo-Inositol 1-phosphate => Myo-Inositol + Phosphate  (cytosol)
   Genes: WP_090874267.1 or WP_090874312.1

122. Undecaprenyl-diphosphatase
   H2O + Undecaprenyl diphosphate => H+ + Phosphate + Undecaprenyl phosphate  (cytosol)
   Genes: WP_090880714.1

123. Undecaprenol-phosphate galactosephosphotransferase
   2 H+ + Undecaprenyl phosphate + UDPgalactose => UMP + Undecaprenyl diphosphate galactose  (cytosol)

124. Undecaprenyl phosphate 4-amino-4-deoxy L-arabinose synthase
   Undecaprenyl phosphate + Uridine 5''-diphospho-{beta}-4-deoxy-4-amino-L-arabinose => Undecaprenyl phosphate-4-amino-4-deoxy-L-arabinose + UDP  (cytosol)

125. GDP-mannose phyrophosphatase, EC 3.6.1.21
   GDP-D-mannose + H2O => GMP + 2 H+ + D-Mannose 1-phosphate  (cytosol)
   Genes: WP_090879836.1

126. Mannose-1-phosphate guanylyltransferase (GDP), EC 2.7.7.22
   GDP + H+ + D-Mannose 1-phosphate => GDP-D-mannose + Phosphate  (cytosol)
   Genes: WP_090877069.1 or WP_090878262.1

Subsystem: Cell Envelope Biosynthesis